Organism: Pontibacter korlensis. Proteins placed by automatic annotation (unreviewed entries).

Sub-pathway: glutaryl-CoA from L-lysine
Step 6 of 6: dihydrolipoyllysine-residue succinyltransferase (EC 2.3.1.61). Genes: PKOR_07595 (A0A0E3UWU2)
  N(6)-[(R)-dihydrolipoyl]-L-lysyl-[protein] + succinyl-CoA = N(6)-[(R)-S(8)-succinyldihydrolipoyl]-L-lysyl-[protein] + CoA [RHEA:15213]

Pathway: L-lysine degradation via saccharopine pathway (amino-acid degradation) in Pontibacter korlensis.
